Root gravitropism

Organism: Eragrostis tef
Source: Plant Reactome R-ETE-9928372; GO: gravitropism (GO:0009630)

Inferred computationally, by protein orthology, from the curated rice pathway; names of forms and residue numbers follow that pathway's proteins.

Parent pathway: Gravitropism under normal or artificial gravity environments
Contains the pathways:
- Starch biosynthesis
- Gravity sensing and statolith sedimentation
- Polar auxin transport
- Root angle formation: elongation and curvature response

Members (sub-pathways included) (104): Et_10A_000100, Et_10A_000872, Et_10A_001158, Et_10A_001722, Et_10A_001771, Et_10B_003308, Et_10B_003796, Et_10B_003834, Et_10B_004147, Et_1A_005633, Et_1A_006082, Et_1A_006390, Et_1A_007576, Et_1A_007755, Et_1A_008238, Et_1B_010274, Et_1B_010521, Et_1B_010960, Et_1B_011260, Et_1B_013056, Et_1B_014117, Et_2A_015661, Et_2A_015795, Et_2A_016232, Et_2A_016593, Et_2A_016657, Et_2A_017021, Et_2A_017516, Et_2A_017768, Et_2A_018131, Et_2A_018172, Et_2B_019797, Et_2B_019803, Et_2B_019898, Et_2B_020338, Et_2B_020636, Et_2B_020724, Et_2B_021027, Et_2B_021521, Et_2B_021781, Et_2B_022177, Et_3A_023668, Et_3A_024482, Et_3A_024821, Et_3A_024914, Et_3A_026542, Et_3A_026999, Et_3B_028120, Et_3B_028854, Et_3B_029216, Et_3B_029294, Et_3B_029722, Et_3B_030551, Et_3B_030923, Et_3B_031707, Et_4A_032433, Et_4A_032641, Et_4A_033619, Et_4A_033729, Et_4A_033796, Et_4A_035012, Et_4B_036823, Et_4B_037762, Et_4B_037791, Et_4B_037873, Et_4B_039294, Et_4B_040053, Et_5A_041029, Et_5A_041126, Et_5A_041577, Et_5B_043659, Et_5B_043738, Et_5B_043840, Et_5B_045416, Et_6A_046597, Et_6B_049302, Et_7A_052018, Et_7B_054668, Et_8A_056537, Et_8A_056931, Et_8A_057035, Et_8A_057266, Et_8A_057453, Et_8A_057769, Et_8A_057893, Et_8B_058912, Et_8B_059294, Et_8B_059405, Et_8B_059536, Et_8B_059781, Et_8B_060248, Et_9A_061461, Et_9A_061732, Et_9A_062275, Et_9A_062511, Et_9A_062524, Et_9A_063330, Et_9B_064030, Et_9B_064695, Et_9B_064835, Et_9B_065084, Et_9B_065787, Et_9B_065823, Et_9B_066039
Oryza sativa Japonica Group genes: CPK13, CPK5, RBOHE, RBOHF